TCA cycle, glyoxylate bypass in Mycolicibacterium smegmatis MC2 155

Genome GCF_000015005.1 (Actinomycetota); 2 of 2 orthologous groups present.

- AceA, Isocitrate lyase (COG2224; EC 4.1.3.1): MSMEG_RS04440 (WP_003892337.1, 428 aa), MSMEG_RS17980 (WP_011729276.1, 769 aa)
- AceB, Malate synthase (COG2225; EC 2.3.3.9): MSMEG_RS17670 (WP_014877772.1, 732 aa)
